L-methionine biosynthesis via salvage pathway in Acidianus brierleyi

Class: Amino-acid biosynthesis. Proteins placed by automatic annotation (unreviewed entries).

Sub-pathway: S-methyl-5-thio-alpha-D-ribose 1-phosphate from S-methyl-5'-thioadenosine (phosphorylase route)
Step 1 of 1: S-methyl-5'-thioadenosine phosphorylase (EC 2.4.2.28). Genes: mtnP (DFR85_06010, A0A2U9IDY0)
  S-methyl-5'-thioadenosine + phosphate = 5-(methylsulfanyl)-alpha-D-ribose 1-phosphate + adenine [RHEA:11852]
